CDP-diacylglycerol biosynthesis in Fusarium globosum

Class: Phospholipid metabolism. Proteins placed by automatic annotation (unreviewed entries).

Sub-pathway: CDP-diacylglycerol from sn-glycerol 3-phosphate
Step 3 of 3: phosphatidate cytidylyltransferase (EC 2.7.7.41). Genes: FGLOB1_13365 (A0A8H6CY82)
  a 1,2-diacyl-sn-glycero-3-phosphate + CTP + H(+) = a CDP-1,2-diacyl-sn-glycerol + diphosphate [RHEA:16229]

Not placed at a step:
Other members. Genes: FGLOB1_6671 (A0A8H5YA56)
